Tetrahydrofolate interconversion in Encephalitozoon intestinalis ATCC 50506

Class: One-carbon metabolism. Proteins placed by automatic annotation (unreviewed entries).

Member: glycine hydroxymethyltransferase (EC 2.1.2.1). Genes: Eint_010060 (E0S585)
  (6R)-5,10-methylene-5,6,7,8-tetrahydrofolate + glycine + H2O = (6S)-5,6,7,8-tetrahydrofolate + L-serine [RHEA:15481]
